A KEGG organism pathway
Organism: Microterricola viridarii (Prokaryotes > Bacteria > Actinomycetota > Microterricola)
The steps and any description are KEGG's general ones. This genome's genes are matched to them by orthology.

Reactions
- Isopenicillin N <=> Penicillin N (R04147, EC 5.1.1.17). Catalysed by isopenicillin-N epimerase: AWU67_11780.
- Penicillin => 6-Aminopenicillanate. Penicillin + H2O <=> Carboxylate + 6-Aminopenicillanate (R02170, EC 3.5.1.11). Catalysed by penicillin G amidase: AWU67_09185.
- Penicillin => Penicilloic acid. Penicillin + H2O <=> Penicilloic acid (R06363, EC 3.5.2.6). Catalysed by beta-lactamase class A: AWU67_08270, AWU67_08275, AWU67_14780.

Compounds on the reference map, across all species
L-Cysteine; L-Valine; Penicillin; Cephalosporin C; L-2-Aminoadipate; 6-Aminopenicillanate; Deacetylcephalosporin C; (7R)-7-(5-Carboxy-5-oxopentanoyl)aminocephalosporinate; delta-(L-2-Aminoadipyl)-L-cysteinyl-D-valine; Isopenicillin N; Penicillin N; Deacetoxycephalosporin C; Cephamycin C; Penicilloic acid; O-Carbamoyl-deacetylcephalosporin C; 7a-Hydroxy-O-carbamoyl-deacetylcephalosporin C; 7-Aminocephalosporanic acid; (7R)-7-(4-Carboxybutanamido)cephalosporanate

This pathway is Penicillin and cephalosporin biosynthesis - Microterricola viridarii.
KEGG pathway mvd00311
Class: Metabolism > Biosynthesis of other secondary metabolites

Penicillins (Penams) and cephalosporins (cephems) are beta-lactam antibiotics containing 6-aminopenicillanate (6-APA) and 7-aminocephalosporanate (7-ACA) nuclei, respectively. 6-APA and 7-ACA are key intermediates for a variety of semisynthetic penicillin and cephalosporin derivatives. Penicillins are produced only by fungi, while cephalosporins (including cephamycins) are produced by fungi and bacteria. Both antibiotics are synthesized from L-2-aminoadipate, L-cysteine and L-valine through a common pathway. It starts with the condensation of these three amino acids by the non-ribosomal peptide synthetase to form the tripeptide delta-(L-2-aminoadipyl)-L-cysteinyl-D-valine (ACV). The linear ACV tripeptide is then converted to bicyclic isopenicillin N by isopenicillin N synthase, in which the beta-lactam ring is formed. Isopenicillin N is the branch point of penicillin and cephalosporin pathways.

Related pathways
- Lysine degradation
